Organism: Mucilaginibacter corticis. Proteins placed by automatic annotation (unreviewed entries).

Sub-pathway: CDP-diacylglycerol from sn-glycerol 3-phosphate
Step 3 of 3: phosphatidate cytidylyltransferase (EC 2.7.7.41). Genes: FO440_05440 (A0A556MUV5)
  a 1,2-diacyl-sn-glycero-3-phosphate + CTP + H(+) = a CDP-1,2-diacyl-sn-glycerol + diphosphate [RHEA:16229]

Pathway: CDP-diacylglycerol biosynthesis (phospholipid metabolism) in Mucilaginibacter corticis.
